Ribosome - Silicimonas algicola
KEGG pathway salo03010
Organism: Silicimonas algicola (Prokaryotes > Bacteria > Alphaproteobacteria > Silicimonas)
Derived from the reference map by orthology, which does not show that the pathway is active here.
Class: Genetic Information Processing > Translation

Genes
EF888_02260: 16S ribosomal RNA [K01977]
EF888_02275: 23S ribosomal RNA [K01980]
rrf (EF888_02280): 5S ribosomal RNA [K01985]
EF888_17545: 30S ribosomal protein S1 [K02945]
rpsB (EF888_10370): 30S ribosomal protein S2 [K02967]
EF888_20255: 30S ribosomal protein S3 [K02982]
EF888_18285: 30S ribosomal protein S4 [K02986]
EF888_20190: 30S ribosomal protein S5 [K02988]
EF888_03990: 30S ribosomal protein S6 [K02990]
EF888_20310: 30S ribosomal protein S7 [K02992]
EF888_20205: 30S ribosomal protein S8 [K02994]
EF888_08615: 30S ribosomal protein S9 [K02996]
EF888_20295: 30S ribosomal protein S10 [K02946]
EF888_20150: 30S ribosomal protein S11 [K02948]
EF888_20315: 30S ribosomal protein S12 [K02950]
EF888_20155: 30S ribosomal protein S13 [K02952]
EF888_20210: 30S ribosomal protein S14 [K02954]
EF888_01330: 30S ribosomal protein S15 [K02956]
EF888_02675: 30S ribosomal protein S16 [K02959]
EF888_20230: 30S ribosomal protein S17 [K02961]
rpsR (EF888_03985): 30S ribosomal protein S18 [K02963]
EF888_20265: 30S ribosomal protein S19 [K02965]
EF888_21595: 30S ribosomal protein S20 [K02968]
rpsU (EF888_18840): 30S ribosomal protein S21 [K02970]
EF888_00535: 50S ribosomal protein L1 [K02863]
EF888_20270: 50S ribosomal protein L2 [K02886]
EF888_20290: 50S ribosomal protein L3 [K02906]
EF888_20285: 50S ribosomal protein L4 [K02926]
EF888_20215: 50S ribosomal protein L5 [K02931]
EF888_20200: 50S ribosomal protein L6 [K02933]
EF888_03980: 50S ribosomal protein L9 [K02939]
EF888_20345: 50S ribosomal protein L10 [K02864]
rplK (EF888_00530): 50S ribosomal protein L11 [K02867]
EF888_20340: 50S ribosomal protein L7/L12 [K02935]
EF888_08610: 50S ribosomal protein L13 [K02871]
EF888_20225: 50S ribosomal protein L14 [K02874]
EF888_20170: 50S ribosomal protein L15 [K02876]
EF888_20250: 50S ribosomal protein L16 [K02878]
EF888_20140: 50S ribosomal protein L17 [K02879]
EF888_20195: 50S ribosomal protein L18 [K02881]
EF888_02590: 50S ribosomal protein L19 [K02884]
EF888_18890: 50S ribosomal protein L20 [K02887]
EF888_13705: 50S ribosomal protein L21 [K02888]
EF888_20260: 50S ribosomal protein L22 [K02890]
EF888_20280: 50S ribosomal protein L23 [K02892]
EF888_20220: 50S ribosomal protein L24 [K02895]
EF888_04865: 50S ribosomal protein L25/general stress protein Ctc [K02897]
EF888_13700: 50S ribosomal protein L27 [K02899]
EF888_02520: 50S ribosomal protein L28 [K02902]
EF888_20235: 50S ribosomal protein L29 [K02904]
rpmD (EF888_20185): 50S ribosomal protein L30 [K02907]
EF888_02595: 50S ribosomal protein L31 [K02909]
EF888_08575: 50S ribosomal protein L32 [K02911]
rpmG (EF888_03765): 50S ribosomal protein L33 [K02913]
EF888_20020: 50S ribosomal protein L34 [K02914]
EF888_18895: 50S ribosomal protein L35 [K02916]
EF888_01860: 50S ribosomal protein L36 [K02919]
